A KEGG organism pathway
Organism: Salinigranum rubrum (Prokaryotes > Archaea > Methanobacteriota > Salinigranum)
Projected from a reference pathway through KEGG orthologs, so not all of it need apply to this organism.

## Reactions
di-trans,poly-cis-Undecaprenyl diphosphate => di-trans,poly-cis-Undecaprenyl phosphate. di-trans,poly-cis-Undecaprenyl diphosphate + H2O <=> di-trans,poly-cis-Undecaprenyl phosphate + Orthophosphate (R05627, EC 3.6.1.27). Catalysed by undecaprenyl-diphosphatase: C2R22_21445.

Name of this pathway: Teichoic acid biosynthesis - Salinigranum rubrum
KEGG pathway srub00552
Class: Metabolism > Glycan biosynthesis and metabolism

Teichoic acids (TAs) are a class of cell surface glycopolymers found in the cell wall of Gram-positive bacteria. They are anionic polymers consisting of glycerol phosphate (GroP) or ribitol phosphate (RboP) repeat units linked by phosphodiester bonds. There are two types of teichoic acids: wall teichoic acid (WTA), which is attached to peptidoglycan by a disaccharide linkage unit, and lipoteichoic acid (LTA), which is attached to the plasma membrane by the Glc-DAG anchor. The repat units of both WTA and LTA may further be modified by glycosyl residues and/or D-alanine esters, generating structural variations.
